Pathway: Mismatch repair - Actinoplanes sichuanensis
KEGG pathway asic03430
Organism: Actinoplanes sichuanensis (Prokaryotes > Bacteria > Actinomycetota > Actinoplanes)
Genes are placed on KEGG's reference pathway by orthology. The organism may not use every step.
Class: Genetic Information Processing > Replication and repair

Genes
  Q0Z83_096400: hypothetical protein [K03657; EC 5.6.2.4]
  Q0Z83_096550: ATP-dependent DNA helicase UvrD2 [K03657; EC 5.6.2.4]
  pcrA (Q0Z83_080870): DNA helicase PcrA [K03657; EC 5.6.2.4]
  xseA (Q0Z83_095650): exodeoxyribonuclease VII large subunit [K03601; EC 3.1.11.6]
  Q0Z83_095640: hypothetical protein [K03602; EC 3.1.11.6]
  Q0Z83_088550: single-stranded DNA-binding protein [K03111]
  Q0Z83_110730: hypothetical protein [K03111]
  Q0Z83_077160: hypothetical protein [K03111]
  dnaE (Q0Z83_071890): DNA polymerase III subunit alpha [K02337; EC 2.7.7.7]
  dnaN (Q0Z83_088160): DNA polymerase III subunit beta [K02338; EC 2.7.7.7]
  Q0Z83_091100: hypothetical protein [K02343; EC 2.7.7.7]
  holA (Q0Z83_076100): DNA polymerase III subunit delta [K02340; EC 2.7.7.7]
  Q0Z83_084790: DNA polymerase III subunit delta' [K02341; EC 2.7.7.7]
  Q0Z83_111620: hypothetical protein [K02342; EC 2.7.7.7]
  Q0Z83_040150: hypothetical protein [K02342; EC 2.7.7.7]
  Q0Z83_073060: DEDD exonuclease domain-containing protein [K02342; EC 2.7.7.7]
  ligA_2 (Q0Z83_098520): NAD-dependent DNA ligase LigA [K01972; EC 6.5.1.2]
  ligA_1 (Q0Z83_053140): NAD-dependent DNA ligase LigA [K01972; EC 6.5.1.2]
